Pathway: Benzoate degradation - Desulfofundulus kuznetsovii
KEGG pathway dku00362
Organism: Desulfofundulus kuznetsovii (Prokaryotes > Bacteria > Clostridia > Desulfofundulus)
Genes are placed on KEGG's reference pathway by orthology. The organism may not use every step.
Class: Metabolism > Xenobiotics biodegradation and metabolism

Reactions:
2-Hydroxy-2,4-pentadienoate => 4-Hydroxy-2-oxopentanoate. 2-Hydroxy-2,4-pentadienoate + H2O <=> 4-Hydroxy-2-oxopentanoate (R02601, EC 4.2.1.80). Catalysed by 2-keto-4-pentenoate hydratase: Desku_0615.
4-Hydroxy-2-oxopentanoate => Acetaldehyde + Pyruvate. Acetaldehyde + Pyruvate <=> 4-Hydroxy-2-oxopentanoate (R00750, EC 4.1.3.39). Catalysed by 4-hydroxy 2-oxovalerate aldolase: Desku_0617.
Acetaldehyde <=> Acetyl-CoA. Acetaldehyde + CoA + NAD+ <=> Acetyl-CoA + NADH + H+ (R00228, EC 1.2.1.10). Catalysed by acetaldehyde dehydrogenase: Desku_0616.
2-Hydroxymuconate <=> gamma-Oxalocrotonate (R03966, EC 5.3.2.6). Catalysed by 4-oxalocrotonate tautomerase: Desku_0023.
3-Oxoadipyl-CoA => Succinyl-CoA + Acetyl-CoA. Succinyl-CoA + Acetyl-CoA <=> CoA + 3-Oxoadipyl-CoA (R00829, EC 2.3.1.16). Catalysed by acetyl-CoA acyltransferase: Desku_0254, Desku_0331.
3-Hydroxypimeloyl-CoA => 3-Oxopimeloyl-CoA. 3-Hydroxypimeloyl-CoA + NAD+ <=> 3-Oxopimeloyl-CoA + NADH + H+ (R05305, EC 1.1.1.35). Catalysed by 3-hydroxyacyl-CoA dehydrogenase: Desku_0255.
3-Oxopimeloyl-CoA => Glutaryl-CoA. 3-Oxopimeloyl-CoA + CoA <=> Glutaryl-CoA + Acetyl-CoA (R05586, EC 2.3.1.16). Catalysed by acetyl-CoA acyltransferase: Desku_0254, Desku_0331.
(S)-3-Hydroxybutanoyl-CoA => Acetoacetyl-CoA. (S)-3-Hydroxybutanoyl-CoA + NADP+ <=> Acetoacetyl-CoA + NADPH + H+ (R01976, EC 1.1.1.157). Catalysed by 3-hydroxybutyryl-CoA dehydrogenase: Desku_0313, Desku_0333, Desku_0810, Desku_1233, Desku_2925.
Acetoacetyl-CoA => Acetyl-CoA. 2 Acetyl-CoA <=> CoA + Acetoacetyl-CoA (R00238, EC 2.3.1.16, 2.3.1.9). Catalysed by acetyl-CoA C-acetyltransferase: Desku_0334, Desku_0337, Desku_0709, Desku_0809, Desku_1211, Desku_1232, Desku_2923; acetyl-CoA acyltransferase: Desku_0254, Desku_0331.
Glutaryl-CoA => Glutaconyl-1-CoA. Glutaryl-CoA + Acceptor <=> Glutaconyl-1-CoA + Reduced acceptor (R05579, EC 1.3.99.32). Catalysed by glutaryl-CoA dehydrogenase (non-decarboxylating): Desku_0803, Desku_2606.
Glutaconyl-1-CoA => Crotonoyl-CoA. Glutaconyl-1-CoA <=> Crotonoyl-CoA + CO2 (R03028, EC 1.3.8.6, 7.2.4.5). Catalysed by carboxybiotin decarboxylase: Desku_0393; glutaconyl-CoA/methylmalonyl-CoA decarboxylase subunit gamma: Desku_1367.
